Organism: Anoxybacter fermentans. Proteins placed by automatic annotation (unreviewed entries).

Sub-pathway: 1-deoxy-D-xylulose 5-phosphate from D-glyceraldehyde 3-phosphate and pyruvate
Step 1 of 1: 1-deoxy-D-xylulose-5-phosphate synthase (EC 2.2.1.7). Genes: dxs (BBF96_09040, A0A3S9SZ39)
  D-glyceraldehyde 3-phosphate + pyruvate + H(+) = 1-deoxy-D-xylulose 5-phosphate + CO2 [RHEA:12605]

Pathway: 1-deoxy-D-xylulose 5-phosphate biosynthesis (metabolic intermediate biosynthesis) in Anoxybacter fermentans.
